Organism: Mycolicibacterium grossiae. Proteins placed by automatic annotation (unreviewed entries).

Sub-pathway: phenylpyruvate from prephenate
Step 1 of 1: prephenate dehydratase (EC 4.2.1.51). Genes: pheA (BEL07_23325, A0A1E8PYW6)
  prephenate + H(+) = 3-phenylpyruvate + CO2 + H2O [RHEA:21648]

Pathway: L-phenylalanine biosynthesis (amino-acid biosynthesis) in Mycolicibacterium grossiae.
